Pathway: Starch and sucrose metabolism - Arthrobacter jinronghuae
KEGG pathway ajr00500
Organism: Arthrobacter jinronghuae (Prokaryotes > Bacteria > Actinomycetota > Arthrobacter)
Genes are placed on KEGG's reference pathway by orthology. The organism may not use every step.
Only part of this genome's gene assignments is listed here.
Class: Metabolism > Carbohydrate metabolism

Trehalose biosynthesis, D-glucose-1P => trehalose (module M00565, partly present)
1) D-Glucose 1-phosphate => ADP-glucose. ATP + D-Glucose 1-phosphate <=> Diphosphate + ADP-glucose (R00948, EC 2.7.7.27). Catalysed by glucose-1-phosphate adenylyltransferase: N2K98_14825.
2) ADP-glucose => Amylose. Reaction R02421.
3) Amylose <=> Starch (R02110, EC 2.4.1.18). Catalysed by 1,4-alpha-glucan branching enzyme: glgB (N2K98_02350).
4) Starch => Maltodextrin. Starch + n H2O <=> (n+1) Maltodextrin (R11261, EC 3.2.1.68). Catalysed by isoamylase: glgX (N2K98_02330), glgX (N2K98_13180).
5) Maltodextrin <=> 1-alpha-D-[(1->4)-alpha-D-Glucosyl](n-1)-alpha-D-glucopyranoside (R01824, EC 5.4.99.15). Catalysed by (1->4)-alpha-D-glucan 1-alpha-D-glucosylmutase: treY (N2K98_13175).
6) 1-alpha-D-[(1->4)-alpha-D-Glucosyl](n-1)-alpha-D-glucopyranoside => alpha,alpha-Trehalose. 1-alpha-D-[(1->4)-alpha-D-Glucosyl](n-1)-alpha-D-glucopyranoside + H2O <=> alpha,alpha-Trehalose + Maltodextrin (R11256, EC 3.2.1.141). Catalysed by maltooligosyltrehalose trehalohydrolase: treZ (N2K98_13170).

Glycogen degradation, glycogen => glucose-6P (module M00855, partly present)
1) Starch => D-Glucose 1-phosphate. Starch + Orthophosphate <=> Amylose + D-Glucose 1-phosphate (R02111, EC 2.4.1.1). Catalysed by glycogen phosphorylase: glgP (N2K98_02335); 4-alpha-glucanotransferase: malQ (N2K98_15230).
2) D-Glucose 1-phosphate <=> D-Glucose 6-phosphate (R08639, EC 5.4.2.2). Catalysed by phosphoglucomutase: pgm (N2K98_00345).

Further reactions
  D-Glucose 1-phosphate => UDP-glucose. UTP + D-Glucose 1-phosphate <=> Diphosphate + UDP-glucose (R00289, EC 2.7.7.9). Catalysed by UTP--glucose-1-phosphate uridylyltransferase: galU (N2K98_12930).
  D-Glucose => D-Glucose 6-phosphate. ATP + D-Glucose <=> ADP + D-Glucose 6-phosphate (R00299, EC 2.7.1.2). Catalysed by glucokinase: N2K98_06740.
  D-Glucose 6-phosphate <=> D-Fructose 6-phosphate (R00771, EC 5.3.1.9). Catalysed by glucose-6-phosphate isomerase: N2K98_08970.
  UDP-glucose + D-Glucose 6-phosphate => alpha,alpha'-Trehalose 6-phosphate. UDP-glucose + alpha-D-Glucose 6-phosphate <=> UDP + alpha,alpha'-Trehalose 6-phosphate (R02737, EC 2.4.1.15). Catalysed by trehalose 6-phosphate synthase: N2K98_02425.
  alpha,alpha'-Trehalose 6-phosphate => alpha,alpha-Trehalose. alpha,alpha'-Trehalose 6-phosphate + H2O <=> alpha,alpha-Trehalose + Orthophosphate (R02778, EC 3.1.3.12). Catalysed by trehalose 6-phosphate phosphatase: otsB (N2K98_02420).
  D-Glucose 1-phosphate + ADP-glucose => alpha-Maltose 1-phosphate. ADP-glucose + D-Glucose 1-phosphate <=> ADP + alpha-Maltose 1-phosphate (R11530, EC 2.4.1.342). Catalysed by alpha-maltose-1-phosphate synthase: glgA (N2K98_09160).
  alpha-Maltose 1-phosphate => Amylose. alpha-Maltose 1-phosphate + Amylose(n) <=> Orthophosphate + Amylose(n+2) (R09994, EC 2.4.99.16). Catalysed by starch synthase (maltosyl-transferring): N2K98_02340.
  Cellobiose => D-Glucose. Cellobiose + H2O <=> 2 D-Glucose (R00306, EC 3.2.1.21). Catalysed by beta-glucosidase: N2K98_03200, N2K98_06030, N2K98_08690; beta-glucosidase: N2K98_08800, N2K98_14085.
  Cellodextrin => Cellobiose + D-Glucose. Cellodextrin + (n-2) H2O <=> (n-2) D-Glucose + Cellobiose (R02887, EC 3.2.1.21). Catalysed by beta-glucosidase: N2K98_03200, N2K98_06030, N2K98_08690; beta-glucosidase: N2K98_08800, N2K98_14085.
  Starch <=> Dextrin + Maltose (R02112, EC 3.2.1.1, 3.2.1.133). Catalysed by cyclomaltodextrinase / maltogenic alpha-amylase / neopullulanase: N2K98_08535; maltose alpha-D-glucosyltransferase / alpha-amylase: treS (N2K98_02345).
  Maltose => D-Glucose. Maltose + H2O <=> 2 D-Glucose (R00028, EC 3.2.1.20). Catalysed by alpha-glucosidase: N2K98_02400, N2K98_09415.
  Maltose <=> alpha,alpha-Trehalose (R01557, EC 5.4.99.16). Catalysed by maltose alpha-D-glucosyltransferase / alpha-amylase: treS.
  Maltose => D-Glucose + Amylose. Amylose + n D-Glucose <=> n Maltose (R05196, EC 2.4.1.25). Catalysed by 4-alpha-glucanotransferase: malQ.
  Dextrin => D-Glucose. Dextrin + H2O <=> D-Glucose + Dextrin (R01791, EC 3.2.1.10). Catalysed by oligo-1,6-glucosidase: N2K98_12030.
  Cyclomaltodextrin => Maltodextrin. Cyclomaltodextrin + H2O <=> Maltodextrin (R03122, EC 3.2.1.54). Catalysed by cyclomaltodextrinase / maltogenic alpha-amylase / neopullulanase: N2K98_08535.
  Maltodextrin => Maltose. Maltodextrin + H2O <=> Maltose (R11262, EC 3.2.1.1, 3.2.1.133). Catalysed by cyclomaltodextrinase / maltogenic alpha-amylase / neopullulanase: N2K98_08535; maltose alpha-D-glucosyltransferase / alpha-amylase: treS.
  Sucrose => D-Glucose + D-Fructose. Sucrose + H2O <=> D-Fructose + D-Glucose (R00801, EC 3.2.1.10, 3.2.1.20). Catalysed by oligo-1,6-glucosidase: N2K98_12030; alpha-glucosidase: N2K98_02400, N2K98_09415.
  D-Fructose => D-Fructose 6-phosphate. ATP + D-Fructose <=> ADP + D-Fructose 6-phosphate (R00760, EC 2.7.1.4). Catalysed by fructokinase: N2K98_00290.
  Isomaltose => D-Glucose. Isomaltose + H2O <=> alpha-D-Glucose + D-Glucose (R01718, EC 3.2.1.10). Catalysed by oligo-1,6-glucosidase: N2K98_12030.
  beta-D-Glucoside => D-Glucose. beta-D-Glucoside + H2O <=> D-Glucose + ROH (R03527, EC 3.2.1.21). Catalysed by beta-glucosidase: N2K98_03200, N2K98_06030, N2K98_08690; beta-glucosidase: N2K98_08800, N2K98_14085.
